Organism: Homo sapiens
Evidence: text mining, prediction, high-throughput screens or automatic expansion of pathway diagrams; not curated as such by hand

Text-mined or predicted regulation:
- Transcription factors without a cited paper, each regulates transcription of [this gene product]: FOS [JASPAR, PAZAR, DoRothEA confidence C]

Intercellular roles and location: cell surface, plasma membrane, receptor, transmembrane

Target: OR51B6
Identifier: Q9H340
Protein name: Olfactory receptor 51B6